# Cell cycle organisation > cell cycle control > regulation > regulatory kinase (WEE1)

Organism: Oryza brachyantha
Source: MapMan bin assignment (PLAZA 5.0)

Genes assigned to this bin (1):
- LOC102701509 (wee1-like protein kinase)

Identifier: 13.1.2.4
Parent bin: Cell cycle organisation > cell cycle control > regulation
